Glycerol degradation via glycerol kinase pathway in Rissa tridactyla

Class: Polyol metabolism. Proteins placed by automatic annotation (unreviewed entries).

Other members. Genes: Gk_0 (RISTRI_R03830, A0A7L3SWJ7), Gk_1 (RISTRI_R11389, A0A7L3T7I7)
